Organism: Olea europaea

Inferred computationally, by protein orthology, from the curated rice pathway; names of forms and residue numbers follow that pathway's proteins.

Steps:

Step 1. ent-copalyl diphosphate->ent-cassa-12,15-diene+diphosphate
Equation: ent-copalyl diphosphate → ent-cassa-12,15-diene + PPi
Compartment: cytosol
Enzyme or catalyst: OE9A108715, ent-cassa-12,15-diene synthase activity (EC 4.2.3.28)
Where:
  ent-copalyl diphosphate = 5beta,9alpha,10alpha-labda-8(20),13-dien-15-yl diphosphate

Participating genes (1): OE9A108715

These steps make up the pathway: Phytocassane biosynthesis
Plant Reactome R-OEU-1119583; GO: diterpene phytoalexin biosynthetic process (GO:0051502)

Part of: Secondary metabolism